Organism: Runella slithyformis DSM 19594, genome GCF_000218895.1 (Bacteroidota); 7 of 13 orthologous groups of one pathway present.

- PanB, Ketopantoate hydroxymethyltransferase (COG0413; EC 2.1.2.11): RUNSL_RS04065 (WP_041340106.1, 274 aa)
- PanD, Aspartate 1-decarboxylase (COG0853; EC 4.1.1.11): RUNSL_RS04560 (WP_013926674.1, 116 aa)
- GadA, Aspartate 1-decarboxylase (COG0076; EC 4.1.1.11): RUNSL_RS02810 (WP_013926330.1, 465 aa), RUNSL_RS11395 (WP_052308827.1, 159 aa)
- PanC, Pantothenate synthetase (pantoate--beta-alanine ligase, AMP-forming) (COG0414; EC 6.3.2.1): RUNSL_RS04555 (WP_013926673.1, 294 aa)
- CoaBC, Phosphopantothenoylcysteine synthetase (COG0452; EC 4.1.1.36;EC 6.3.2.5): RUNSL_RS20805 (WP_013929883.1, 403 aa)
- CoaD, Phosphopantetheine adenylyltransferase (COG0669; EC 2.7.7.3): RUNSL_RS18490 (WP_013929439.1, 157 aa)
- CoaE, Dephospho-CoA kinase (COG0237; EC 2.7.1.24): RUNSL_RS15615 (WP_013928867.1, 195 aa)
Not found in this genome: PanE (COG1893), aPPS (COG1701), CoaA (COG1072), PanK (COG5146), PoK (COG1829), CAB4 (COG1019)

Pathway or system: Pantothenate/CoA biosynthesis.
